EMBL GEMs Gordonia kroppenstedtii DSM 45133 NP8 5: Murein Recycling
Organism: Gordonia kroppenstedtii DSM 45133 NP8 5
7 reactions and 3 genes.
The model file names no subsystems; reactions are grouped by the subsystem or pathway that their identifiers have in BiGG, VMH, KEGG or MetaCyc, so a group may be only a fragment of its pathway.

- D-Alanyl-D-alanine + H2O -> 2 D-Alanine in the cytosol. D-alanine-D-alanine dipeptidase (EC 3.4.13.22), encoded by WP_018180772.1.
- Two linked disacharide tetrapeptide murein units (uncrosslinked, middle of chain) -> 2 N-Acetyl-D-glucosamine(anhydrous)N-Acetylmuramyl-tetrapeptide in the periplasm. Murein lytic transglycosylase (murein4p4p) (periplasm), no gene assigned.
- N-Acetyl-D-glucosamine(anhydrous)N-Acetylmuramyl-tetrapeptide + H2O -> L-alanine-D-glutamate-meso-2,6-diaminoheptanedioate-D-alanine + N-Acetyl-D-glucosamine(anhydrous)N-Acetylmuramic acid in the periplasm. N-Acetyl-D-glucosamine(anhydrous)N-Acetylmuramyl-tetrapeptide amidase (periplasm), encoded by WP_018177308.1.
- N-Acetyl-D-glucosamine(anhydrous)N-Acetylmuramic acid [periplasm] + H+ [periplasm] -> N-Acetyl-D-glucosamine(anhydrous)N-Acetylmuramic acid [cytosol] + H+ [cytosol]. GlcNAc-anhMurNAc transport in via proton symport (periplasm), no gene assigned.
- N-Acetyl-D-glucosamine(anhydrous)N-Acetylmuramic acid + H2O -> N-Acetyl-D-glucosamine + 1,6-anhydrous-N-Acetylmuramate in the cytosol. N-Acetyl-D-glucosamine(anhydrous)N-Acetylmuramyl beta -1,4-N-acetylglucosaminidase, encoded by WP_043450764.1.
- N-Acetyl-D-glucosamine + ATP -> N-Acetyl-D-glucosamine 6-phosphate + ADP + H+ in the cytosol. N-acetylglucosamine kinase (EC 2.7.1.59), no gene assigned.
- 1,6-anhydrous-N-Acetylmuramate + ATP + H2O -> N-acetylmuramate 6-phosphate + ADP + H+ in the cytosol. 1,6-anhydrous-N-Acetylmuramate kinase, no gene assigned.